A KEGG organism pathway
Organism: Shewanella psychrotolerans (Prokaryotes > Bacteria > other Gammaproteobacteria > Shewanella)
Derived from the reference map by orthology, which does not show that the pathway is active here.
Only part of this genome's gene assignments is listed here.

## Reaction sequence 1
1. L-Glutamine => Carbamoyl phosphate. 2 ATP + L-Glutamine + HCO3- + H2O <=> 2 ADP + Orthophosphate + L-Glutamate + Carbamoyl phosphate (R00575, EC 6.3.5.5). Catalysed by carbamoyl-phosphate synthase large subunit: carB (K0I62_14015); carbamoyl-phosphate synthase small subunit: carA (K0I62_14020).
2. Carbamoyl phosphate => N-Carbamoyl-L-aspartate. Carbamoyl phosphate + L-Aspartate <=> Orthophosphate + N-Carbamoyl-L-aspartate (R01397, EC 2.1.3.2). Catalysed by aspartate carbamoyltransferase catalytic subunit: pyrB (K0I62_05195); aspartate carbamoyltransferase regulatory subunit: pyrI (K0I62_05190).
3. N-Carbamoyl-L-aspartate <=> (S)-Dihydroorotate. (S)-Dihydroorotate + H2O <=> N-Carbamoyl-L-aspartate (R01993, EC 3.5.2.3). Catalysed by dihydroorotase: pyrC (K0I62_15810).
4. (S)-Dihydroorotate <=> Orotate. (S)-Dihydroorotate + Quinone <=> Orotate + Hydroquinone (R01868, EC 1.3.5.2). Catalysed by dihydroorotate dehydrogenase: pyrD (K0I62_08890).
5. Orotate + 5-Phospho-alpha-D-ribose 1-diphosphate <=> Orotidine 5'-phosphate. Orotidine 5'-phosphate + Diphosphate <=> Orotate + 5-Phospho-alpha-D-ribose 1-diphosphate (R01870, EC 2.4.2.10). Catalysed by orotate phosphoribosyltransferase: pyrE (K0I62_01790).
6. Orotidine 5'-phosphate => UMP. Orotidine 5'-phosphate <=> UMP + CO2 (R00965, EC 4.1.1.23). Catalysed by orotidine-5'-phosphate decarboxylase: pyrF (K0I62_09875).

## Reaction sequence 2 (genes listed for only part of it)
1. UDP => dUDP. dUDP + Thioredoxin disulfide + H2O <=> Thioredoxin + UDP (R02018, EC 1.17.4.1). Catalysed by ribonucleoside-diphosphate reductase alpha chain: nrdA (K0I62_09935); ribonucleoside-diphosphate reductase beta chain: nrdB (K0I62_09940).
2. dUDP <=> dUTP. ATP + dUDP <=> ADP + dUTP (R02331, EC 2.7.4.6). Catalysed by nucleoside-diphosphate kinase: ndk (K0I62_07965).
3. dUTP => dUMP. dUTP + H2O <=> dUMP + Diphosphate (R02100, EC 3.6.1.23). Catalysed by dUTP diphosphatase: dut (K0I62_01810).
4. dUMP => dTMP. Reaction R02101 or R06613.
5. dTMP => dTDP. ATP + dTMP <=> ADP + dTDP (R02094, EC 2.7.4.9). Catalysed by dTMP kinase: tmk (K0I62_11930).
6. dTDP <=> dTTP. ATP + dTDP <=> ADP + dTTP (R02093, EC 2.7.4.6). Catalysed by nucleoside-diphosphate kinase: ndk.

## Reaction sequence 3
1. ADP => dADP. dADP + Thioredoxin disulfide + H2O <=> Thioredoxin + ADP (R02017, EC 1.17.4.1). Catalysed by ribonucleoside-diphosphate reductase alpha chain: nrdA; ribonucleoside-diphosphate reductase beta chain: nrdB.
2. dADP => dATP. ATP + dADP <=> ADP + dATP (R01137, EC 2.7.4.6). Catalysed by nucleoside-diphosphate kinase: ndk.
3. New starting compound: GDP => dGDP. dGDP + Thioredoxin disulfide + H2O <=> GDP + Thioredoxin (R02019, EC 1.17.4.1). Catalysed by ribonucleoside-diphosphate reductase alpha chain: nrdA; ribonucleoside-diphosphate reductase beta chain: nrdB.
4. dGDP => dGTP. ATP + dGDP <=> ADP + dGTP (R01857, EC 2.7.4.6). Catalysed by nucleoside-diphosphate kinase: ndk.
5. New starting compound: CDP => dCDP. dCDP + Thioredoxin disulfide + H2O <=> Thioredoxin + CDP (R02024, EC 1.17.4.1). Catalysed by ribonucleoside-diphosphate reductase alpha chain: nrdA; ribonucleoside-diphosphate reductase beta chain: nrdB.
6. dCDP <=> dCTP. ATP + dCDP <=> ADP + dCTP (R02326, EC 2.7.4.6). Catalysed by nucleoside-diphosphate kinase: ndk.
7. New starting compound: UDP => dUDP. Reaction R02018 (nrdA, nrdB), as in step 1 of reaction sequence 2.
8. dUDP <=> dUTP. Reaction R02331 (ndk), as in step 2 of reaction sequence 2.

## Reaction sequence 4 (genes listed for only part of it)
1. UMP <=> UDP. ATP + UMP <=> ADP + UDP (R00158, EC 2.7.4.22). Catalysed by uridylate kinase: pyrH (K0I62_06130).
2. UDP <=> UTP. ATP + UDP <=> ADP + UTP (R00156, EC 2.7.4.6). Catalysed by nucleoside-diphosphate kinase: ndk.
3. UTP => CTP. Reaction R00571 or R00573.
4. CTP <=> CDP. ATP + CDP <=> ADP + CTP (R00570, EC 2.7.4.6). Catalysed by nucleoside-diphosphate kinase: ndk.

## Further reactions
- Uracil => UMP. UMP + Diphosphate <=> Uracil + 5-Phospho-alpha-D-ribose 1-diphosphate (R00966, EC 2.4.2.9). Catalysed by uracil phosphoribosyltransferase: upp (K0I62_12155).
- UMP => Uridine. UMP + H2O <=> Uridine + Orthophosphate (R00963, EC 3.1.3.5, 3.1.3.-). Catalysed by 5'-nucleotidase: K0I62_12170; 5'/3'-nucleotidase: surE (K0I62_05275); pyrimidine 5'-nucleotidase: yjjG (K0I62_17425); 5'-nucleotidase / UDP-sugar diphosphatase: ushA (K0I62_11120), ushA (K0I62_16200).
- Uridine => UMP. ATP + Uridine <=> ADP + UMP (R00964, EC 2.7.1.48). Catalysed by uridine kinase: udk (K0I62_11950).
- UMP => Uracil. UMP + H2O <=> Uracil + D-Ribose 5-phosphate (R12955, EC 3.2.2.10). Catalysed by pyrimidine/purine-5'-nucleotide nucleosidase: ppnN (K0I62_13625).
- Uridine => UMP. UTP + Uridine <=> UDP + UMP (R00967). Catalysed by uridine kinase: udk.
- Uridine => UMP. GTP + Uridine <=> GDP + UMP (R00968, EC 2.7.1.48). Catalysed by uridine kinase: udk.
- Uridine => UMP. ITP + Uridine <=> IDP + UMP (R00970). Catalysed by uridine kinase: udk.
- Uridine => Uracil. Uridine + H2O <=> Uracil + D-Ribose (R01080, EC 3.2.2.3, 3.2.2.8). Catalysed by pyrimidine-specific ribonucleoside hydrolase: rihA (K0I62_03445).
- Uridine <=> Uracil. Uridine + Orthophosphate <=> Uracil + alpha-D-Ribose 1-phosphate (R01876, EC 2.4.2.2, 2.4.2.3). Catalysed by uridine phosphorylase: udp (K0I62_17130); purine/pyrimidine-nucleoside phosphorylase: K0I62_01270.
- Uridine => UMP. dGTP + Uridine <=> dGDP + UMP (R01880). Catalysed by uridine kinase: udk.
- Uridine => UMP. dTTP + Uridine <=> dTDP + UMP (R02097). Catalysed by uridine kinase: udk.
- Uridine => UMP. dCTP + Uridine <=> dCDP + UMP (R02327). Catalysed by uridine kinase: udk.
- Uridine => UMP. dUTP + Uridine <=> dUDP + UMP (R02332). Catalysed by uridine kinase: udk.
- dUMP => dUDP. ATP + dUMP <=> ADP + dUDP (R02098, EC 2.7.4.9). Catalysed by dTMP kinase: tmk.
- dUMP => Deoxyuridine. dUMP + H2O <=> Deoxyuridine + Orthophosphate (R02102, EC 3.1.3.5, 3.1.3.89, 3.1.3.-). Catalysed by 5'-nucleotidase: K0I62_12170; 5'/3'-nucleotidase: surE; 5'-deoxynucleotidase: yfbR (K0I62_10135); pyrimidine 5'-nucleotidase: yjjG; 5'-nucleotidase / UDP-sugar diphosphatase: ushA.
- Deoxyuridine => dUMP. ATP + Deoxyuridine <=> ADP + dUMP (R02099, EC 2.7.1.21). Catalysed by thymidine kinase: K0I62_06305.
- Deoxyuridine <=> Uracil. Deoxyuridine + Orthophosphate <=> Uracil + 2-Deoxy-D-ribose 1-phosphate (R02484, EC 2.4.2.3, 2.4.2.4). Catalysed by uridine phosphorylase: udp; thymidine phosphorylase: deoA (K0I62_13890).
- dTMP => Thymidine. dTMP + H2O <=> Thymidine + Orthophosphate (R01569, EC 3.1.3.5, 3.1.3.89, 3.1.3.-). Catalysed by 5'-nucleotidase: K0I62_12170; 5'/3'-nucleotidase: surE; 5'-deoxynucleotidase: yfbR; pyrimidine 5'-nucleotidase: yjjG; 5'-nucleotidase / UDP-sugar diphosphatase: ushA.
- Thymidine => dTMP. ATP + Thymidine <=> ADP + dTMP (R01567, EC 2.7.1.21). Catalysed by thymidine kinase: K0I62_06305.
- dTMP => Thymine. dTMP + H2O <=> Thymine + 2-Deoxy-D-ribose 1-phosphate (R12956, EC 3.2.2.10). Catalysed by pyrimidine/purine-5'-nucleotide nucleosidase: ppnN.
- Thymidine <=> Thymine + 2-Deoxy-D-ribose 1-phosphate. Thymidine + Orthophosphate <=> Thymine + 2-Deoxy-D-ribose 1-phosphate (R01570, EC 2.4.2.2, 2.4.2.4). Catalysed by thymidine phosphorylase: deoA; purine/pyrimidine-nucleoside phosphorylase: K0I62_01270.
- dTTP => dTMP. dTTP + H2O <=> dTMP + Diphosphate (R11323, EC 3.6.1.9, 3.6.1.-). Catalysed by nucleoside triphosphate diphosphatase: mazG (K0I62_05240); nucleoside triphosphate pyrophosphatase: K0I62_02150.
- UTP => UMP. UTP + H2O <=> UMP + Diphosphate (R00662, EC 3.6.1.9, 3.6.1.-). Catalysed by nucleoside triphosphate diphosphatase: mazG; nucleoside triphosphate pyrophosphatase: K0I62_02150.
- UTP => dUTP. UTP + Formate <=> dUTP + CO2 + H2O (R11635, EC 1.1.98.6). Catalysed by ribonucleoside-triphosphate reductase (formate): nrdD (K0I62_06965).
- CTP => CMP. CTP + H2O <=> CMP + Diphosphate (R00515, EC 3.6.1.9, 3.6.1.-). Catalysed by nucleoside triphosphate diphosphatase: mazG; nucleoside triphosphate pyrophosphatase: K0I62_02150.
- CMP => Cytosine. CMP + H2O <=> Cytosine + D-Ribose 5-phosphate (R00510, EC 3.2.2.10). Catalysed by pyrimidine/purine-5'-nucleotide nucleosidase: ppnN.
- Cytosine <=> Cytidine. Cytidine + Orthophosphate <=> Cytosine + alpha-D-Ribose 1-phosphate (R02296, EC 2.4.2.2). Catalysed by purine/pyrimidine-nucleoside phosphorylase: K0I62_01270.
- Cytidine => CMP. ATP + Cytidine <=> ADP + CMP (R00513, EC 2.7.1.48). Catalysed by uridine kinase: udk.
- CMP => Cytidine. CMP + H2O <=> Cytidine + Orthophosphate (R00511, EC 3.1.3.5, 3.1.3.-). Catalysed by 5'-nucleotidase: K0I62_12170; 5'/3'-nucleotidase: surE; pyrimidine 5'-nucleotidase: yjjG; 5'-nucleotidase / UDP-sugar diphosphatase: ushA.
- Cytidine => CMP. UTP + Cytidine <=> UDP + CMP (R00516). Catalysed by uridine kinase: udk.
- CMP <=> CDP. ATP + CMP <=> ADP + CDP (R00512, EC 2.7.4.25). Catalysed by CMP/dCMP kinase: cmk (K0I62_09900).
- dCMP => Deoxycytidine. dCMP + H2O <=> Deoxycytidine + Orthophosphate (R01664, EC 3.1.3.5, 3.1.3.89, 3.1.3.-). Catalysed by 5'-nucleotidase: K0I62_12170; 5'/3'-nucleotidase: surE; 5'-deoxynucleotidase: yfbR; pyrimidine 5'-nucleotidase: yjjG; 5'-nucleotidase / UDP-sugar diphosphatase: ushA.
- dCMP <=> dCDP. ATP + dCMP <=> ADP + dCDP (R01665, EC 2.7.4.25). Catalysed by CMP/dCMP kinase: cmk.
- 2'-Deoxy-5-hydroxymethylcytidine-5'-diphosphate => 2'-Deoxy-5-hydroxymethylcytidine-5'-triphosphate. 2'-Deoxy-5-hydroxymethylcytidine-5'-diphosphate + ATP <=> 2'-Deoxy-5-hydroxymethylcytidine-5'-triphosphate + ADP (R00139, EC 2.7.4.6). Catalysed by nucleoside-diphosphate kinase: ndk.
- Deoxycytidine => Deoxyuridine. Deoxycytidine + H2O <=> Deoxyuridine + Ammonia (R02485, EC 3.5.4.5). Catalysed by cytidine deaminase: cdd (K0I62_11790).
- dCTP => dUTP. dCTP + H2O <=> dUTP + Ammonia (R02325, EC 3.5.4.13). Catalysed by dCTP deaminase: dcd (K0I62_11945).
- Cytidine => CMP. GTP + Cytidine <=> GDP + CMP (R00517, EC 2.7.1.48). Catalysed by uridine kinase: udk.
- Cytidine => CMP. dATP + Cytidine <=> dADP + CMP (R01548). Catalysed by uridine kinase: udk.
- Cytidine => Uridine. Cytidine + H2O <=> Uridine + Ammonia (R01878, EC 3.5.4.5). Catalysed by cytidine deaminase: cdd.
- Cytidine => CMP. dGTP + Cytidine <=> dGDP + CMP (R02091). Catalysed by uridine kinase: udk.
- Cytidine => Cytosine. Cytidine + H2O <=> Cytosine + D-Ribose (R02137, EC 3.2.2.8). Catalysed by pyrimidine-specific ribonucleoside hydrolase: rihA.
- Cytidine => CMP. dCTP + Cytidine <=> dCDP + CMP (R02371). Catalysed by uridine kinase: udk.
- Cytidine => CMP. dUTP + Cytidine <=> dUDP + CMP (R02372). Catalysed by uridine kinase: udk.
- CTP => dCTP. CTP + Formate <=> dCTP + CO2 + H2O (R11636, EC 1.1.98.6). Catalysed by ribonucleoside-triphosphate reductase (formate): nrdD.
- 3'-UMP => Uridine. 3'-UMP + H2O <=> Uridine + Orthophosphate (R01877, EC 3.1.3.6). Catalysed by 5'/3'-nucleotidase: surE.
- 3'-CMP => Cytidine. 3'-CMP + H2O <=> Cytidine + Orthophosphate (R02370, EC 3.1.3.6). Catalysed by 5'/3'-nucleotidase: surE.

This pathway is Pyrimidine metabolism - Shewanella psychrotolerans.
KEGG pathway spsj00240
Class: Metabolism > Nucleotide metabolism

## Modules complete in this genome
- De novo pyrimidine biosynthesis, glutamine (+ PRPP) => UMP (M00051)
- Deoxyribonucleotide biosynthesis, ADP/GDP/CDP/UDP => dATP/dGTP/dCTP/dUTP (M00053)
- Pyrimidine deoxyribonucleotide biosynthesis, UDP => dTTP (M00938)
